Organism: Coffea canephora
Source: MapMan bin assignment (PLAZA 5.0)

Polypeptide (1):
Cc07_g17790

Receptor (3):
Cc07_g07640 Cc05_g07760 Cc02_g13890

MapMan bin: Phytohormone action > signalling peptides > NCRP (non-cysteine-rich-peptide) category > IDL-peptide activity
Identifier: 11.10.1.5
Parent bin: Phytohormone action > signalling peptides > NCRP (non-cysteine-rich-peptide) category
Child terms with annotated genes: Phytohormone action > signalling peptides > NCRP (non-cysteine-rich-peptide) category > IDL-peptide activity > IDA/IDL-precursor polypeptide (1); Phytohormone action > signalling peptides > NCRP (non-cysteine-rich-peptide) category > IDL-peptide activity > IDA/IDL-peptide receptor (HAESA) (3)
